Fatty acid activation in Fluviicola taffensis DSM 16823
Subsystem of EMBL GEMs Fluviicola taffensis DSM 16823, a genome-scale metabolic model of Fluviicola taffensis DSM 16823. It holds 3 reactions and 2 genes.
The model file names no subsystems; reactions are grouped by the subsystem or pathway that their identifiers have in BiGG, VMH, KEGG or MetaCyc, so a group may be only a fragment of its pathway.

1. Fatty acid  CoA ligase  hexadecanoate (FACOAL160), EC 6.2.1.3
   ATP + CoA + Hexadecanoate (n-C16:0) => AMP + Palmitoyl-CoA (n-C16:0CoA) + Diphosphate  (cytosol)
   Genes: WP_013685440.1 or WP_013688118.1

2. Fatty acid  CoA ligase  hexadecenoate (FACOAL161)
   ATP + CoA + Hexadecenoate (n-C16:1) => AMP + Hexadecenoyl-CoA (n-C16:1CoA) + Diphosphate  (cytosol)
   Genes: WP_013688118.1

3. Fatty acid  CoA ligase  octadecenoate (FACOAL181)
   ATP + CoA + Octadecenoate (n-C18:1) => AMP + Octadecenoyl-CoA (n-C18:1CoA) + Diphosphate  (cytosol)
   Genes: WP_013688118.1